UDP-β-L-arabinose biosynthesis I (from UDP-α-D-xylose)

Organism: Capsicum annuum
Source: CannuumCyc enzyme list, placed on PMN pathways by enzyme name (computationally predicted pathway/genome database)

Reaction steps:
1. UDP-α-D-xylose <=> UDP-β-L-arabinopyranose (EC 5.1.3.5; UDP-ARABINOSE-4-EPIMERASE-RXN)
   enzyme: UDP-xylose 4-epimerase, encoded by CA01g03070, CA02g00710, CA02g04010, CA07g06620, CA09g14580

Genes (5): CA01g03070, CA02g00710, CA02g04010, CA07g06620, CA09g14580

Identifier: PWY-63
Synonyms: UDP-L-arabinose biosynthesis (de novo synthesis); UDP-L-arabinose biosynthesis I (from UDP-xylose)
Pathway class: UDP-sugar Biosynthesis
Part of: UDP-sugars interconversion
Linked pathways: UDP-α-D-xylose -> UDP-α-D-xylose biosynthesis
Evidence in the reference record: computational

Summary (from the reference record of this pathway):
General Information: L-Arabinose, the 4-epimer of D-xylose, is a monosaccharide found primarily in plants. It is mainly present in cell wall polymers such as pectic (rhamnogalacturonan I, rhamnogalacturonan II) and hemicellulosic (xylan, xyloglucan) components, as well as in the glycosyl-moieties of proteins such as arabinogalactan proteins and extensions [PMID 10517829, 10640355]. Although little is known of the incorporation of arabinose into these polymers or the contribution of the arabinosyl-substituents to the functions of the wall polymers, it has been demonstrated that arabinose-containing polymers are derived from UDP-L-arabinose, the activated sugar used by arabinosyltransferases. The formation of UDP-L-arabinose occurs via two routes: a) the de novo synthesis route (this pathway) involves the epimerisation of UDP-D-xylose by a UDP-D-xylose 4-epimerase, and b) a salvage pathway leading to the formation of UDP-L-arabinose from free arabinose (UDP-β-L-arabinose biosynthesis II (from β-L-arabinose)). Key Notes on the Enzymes: Few UDP-D-xylose 4-epimerases have been described in the literature although this enzymatic activity has been described for several plants [PMID 192218, 192219, 13821949, 5483919]. One has been purified from wheat germ extract. When the enzymatic activity of this enzyme was tested, the reversible conversion of UDP-L-arabinose (UDP-L-Ara) to UDP-D-xylose (UDP-D-Xyl) was achieved with an equilibrium constant of 1.25 [PMID 5483919]. More recently, the Arabidopsis thaliana MUR4 mutant was described which was shown to be affected in its ability to epimerize UDP-D-Xyl to UDP-L-Ara [PMID 10517829, 12566589]. Although the MUR4 protein was expressed in transgenic yeast cells and shown to possess UDP-D-xylose 4-epimerase activity, the corresponding enzyme has not yet been fully purified. Important Note: In cell wall the majority of arabinose is in a furanose, not pyranose, configuration.
